pyrimidine deoxyribonucleotide phosphorylation

Organism: Ananas comosus
Source: PineappleCyc enzyme list, placed on PMN pathways by enzyme name (computationally predicted pathway/genome database)

Reactions in order:
1. ATP + dCMP => ADP + dCDP (EC 2.7.4.25, 2.7.4.14, 2.7.4.13; RXN-7913)
   no enzyme is linked to this step in the database
2. ATP + dCDP => ADP + dCTP (EC 2.7.4.6; DCDPKIN-RXN)
   no enzyme is linked to this step in the database
3. ATP + dTMP => ADP + dTDP (EC 2.7.4.12, 2.7.4.13, 2.7.4.9; DTMPKI-RXN)
   enzyme: dTMP kinase, encoded by Aco003505, Aco013538, Aco007341
4. ATP + dTDP => ADP + dTTP (EC 2.7.4.6; DTDPKIN-RXN)
   no enzyme is linked to this step in the database

Genes (3): Aco003505, Aco013538, Aco007341

Identifier: PWY-7197
Pathway class: Metabolic Clusters; Pyrimidine Nucleotide Salvage
Part of: superpathway of pyrimidine deoxyribonucleoside salvage
Evidence in the reference record: experimental

Summary (from the reference record of this pathway):
General Background Deoxyribonucleotides are synthesised de novo at the diphosphate level through reduction of the 2’-hydroxyl group of the corresponding ribonucleotides (see pyrimidine deoxyribonucleotides de novo biosynthesis I). This reduction is mediated by the key enzyme ribonucleoside-diphosphate reductase. The de novo synthesis of ribonucleotides is very expensive, and organisms have adapted to salvage potential precursors from their environment. Since nucleotides can not be imported into the cell due to the negative charge of the phosphate groups, salvage is limited to free bases and nucleosides. Salvage is very important for many types of organisms and cells. It has been shown that in quiescent or terminally differentiated mammalian cells, resting in the G0 phase, ribonucleotide reductase is not produced due to a block during transcription and the cells rely on salvage for deoxyribonucleotides for DNA repair [PMID 3044582, 1696835]. Similarly, the salvage pathway is the sole provider of deoxyribonucleotides to be used in DNA repair or mitochondrial DNA replication in G1 cells. Studies with the plant Arabidopsis thaliana showed that uracil salvage is necessary for early development [PMID 19563437] and that uridine salvage plays a crucial role in photoassimilate allocation and partioning [PMID 21828290]. The deoxyribonucleosides enter through the cell membrane by facilitated diffusion via a low affinity, high capacity, non-concentrative nucleoside carrier protein with a wide specificity, possessed by almost all animal cells [PMID 3048401]. The next step in the salvage pathway is the phosphorylation of the nucleosides to monophosphates. Once phosphorylation occurs, the nucleotides are trapped intracellularly due to their negative charge. About This Pathway As shown in the pathway pyrimidine deoxyribonucleosides salvage, the deoxyribonucleosides are imported into the cell and phosphorylated by deoxyribonucleoside kinases at the 5' position. The monophosphates are then phosphorylated further to form the triphosphates that are required for DNA synthesis, as described in this pathway. dTMP is phosphorylated to the diphosphate form by a specific dTMP kinase (EC 2.7.4.9), while dCMP is phosphorylated in eukaryotes by the bifunctional UMP/CMP kinase (EC 2.7.4.14) and in prokaryotes by a dedicated (d)CMP kinase (EC 2.7.4.25). Both diphosphates, dUDP and dCDP, are phosphorylated to the triphosphate forms by the broad-substrate range nucleoside-diphosphate kinase (EC 2.7.4.6).
